# Thiamine metabolism - Nodularia spumigena
KEGG pathway nsp00730
Organism: Nodularia spumigena (Prokaryotes > Bacteria > Cyanobacteriota > Nodularia)
Derived from the reference map by orthology, which does not show that the pathway is active here.
Class: Metabolism > Metabolism of cofactors and vitamins

## Reactions
* 4-Amino-2-methyl-5-(phosphooxymethyl)pyrimidine => 4-Amino-5-hydroxymethyl-2-methylpyrimidine diphosphate. ATP + 4-Amino-2-methyl-5-(phosphooxymethyl)pyrimidine <=> ADP + 4-Amino-5-hydroxymethyl-2-methylpyrimidine diphosphate (R04509, EC 2.7.4.7). Catalysed by hydroxymethylpyrimidine/phosphomethylpyrimidine kinase: thiD (BMF81_04364).
* Thiamin monophosphate => Thiamin diphosphate. ATP + Thiamin monophosphate <=> ADP + Thiamin diphosphate (R00617, EC 2.7.4.16). Catalysed by thiamine-monophosphate kinase: thiL (BMF81_03485).
* Thiamin monophosphate => Thiamine. Thiamin monophosphate + H2O <=> Thiamine + Orthophosphate (R02135, EC 3.1.3.1, 3.1.3.100). Catalysed by alkaline phosphatase: phoA (BMF81_01242); ribosome biogenesis GTPase / thiamine phosphate phosphatase: rsgA (BMF81_02241).
* 4-Amino-5-hydroxymethyl-2-methylpyrimidine => 4-Amino-2-methyl-5-(phosphooxymethyl)pyrimidine. ATP + 4-Amino-5-hydroxymethyl-2-methylpyrimidine <=> ADP + 4-Amino-2-methyl-5-(phosphooxymethyl)pyrimidine (R03471, EC 2.7.1.49). Catalysed by hydroxymethylpyrimidine/phosphomethylpyrimidine kinase: thiD.
* Thiamin diphosphate => Thiamin monophosphate. Thiamin diphosphate + H2O <=> Thiamin monophosphate + Orthophosphate (R00615, EC 3.6.1.-). Catalysed by ribosome biogenesis GTPase / thiamine phosphate phosphatase: rsgA.
* Thiamin diphosphate => Thiamin triphosphate. Thiamin diphosphate + ADP <=> Thiamin triphosphate + AMP (R11319, EC 2.7.4.3). Catalysed by adenylate kinase: adk (BMF81_01556).
* D-Glyceraldehyde 3-phosphate + Pyruvate => 1-Deoxy-D-xylulose 5-phosphate. Pyruvate + D-Glyceraldehyde 3-phosphate <=> 1-Deoxy-D-xylulose 5-phosphate + CO2 (R05636, EC 2.2.1.7). Catalysed by 1-deoxy-D-xylulose-5-phosphate synthase: dxs (BMF81_02221).
* [Enzyme]-cysteine + L-Cysteine => [Enzyme]-S-sulfanylcysteine. [Enzyme]-cysteine + L-Cysteine <=> [Enzyme]-S-sulfanylcysteine + L-Alanine (R07460, EC 2.8.1.7). Catalysed by cysteine desulfurase: iscS (BMF81_04109).
